Lipoprotein biosynthesis (diacylglyceryl transfer) in Mesorhizobium amorphae CCNWGS0123

Class: Protein modification. Proteins placed by automatic annotation (unreviewed entries).

Member: phosphatidylglycerol--prolipoprotein diacylglyceryl transferase (EC 2.5.1.145). Genes: lgt (MEA186_15052, G6YAN8)
  L-cysteinyl-[prolipoprotein] + a 1,2-diacyl-sn-glycero-3-phospho-(1'-sn-glycerol) = an S-1,2-diacyl-sn-glyceryl-L-cysteinyl-[prolipoprotein] + sn-glycerol 1-phosphate + H(+) [RHEA:56712]
